# Protein homeostasis > proteolysis > metallopeptidase activities > aminopeptidase activities > M24-class methionyl aminopeptidase (MAP2)

Organism: Brassica oleracea
Source: MapMan bin assignment (PLAZA 5.0)

Genes assigned to this bin (5):
BolC3t15293H, BolC4t24842H, BolC6t37813H, BolC6t37861H, BolC8t51103H

Identifier: 19.4.5.6.2
Parent bin: Protein homeostasis > proteolysis > metallopeptidase activities > aminopeptidase activities
